Proximal tubule bicarbonate reclamation - Cebus imitator (Panamanian white-faced capuchin)
KEGG pathway cimi04964
Organism: Cebus imitator (Panamanian white-faced capuchin) (Eukaryotes > Animals > Mammals > Primates)
The steps and any description are KEGG's general ones. This genome's genes are matched to them by orthology.
Class: Organismal Systems > Excretory system

## Genes
MDH1 (108299720): malate dehydrogenase, cytoplasmic isoform X1 [K00025; EC 1.1.1.37]
108294659: glutamate dehydrogenase 1, mitochondrial-like [K00261; EC 1.4.1.3]
GLUD1 (108294942): glutamate dehydrogenase 1, mitochondrial isoform X1 [K00261; EC 1.4.1.3]
GLS (108284076): glutaminase kidney isoform, mitochondrial [K01425; EC 3.5.1.2]
108307638: glutaminase liver isoform, mitochondrial-like isoform X1 [K01425; EC 3.5.1.2]
GLS2 (108309784): glutaminase liver isoform, mitochondrial isoform X3 [K01425; EC 3.5.1.2]
108300580: sodium/potassium-transporting ATPase subunit gamma isoform X1 [K01538]
ATP1A3 (108285730): sodium/potassium-transporting ATPase subunit alpha-3 isoform X1 [K01539; EC 7.2.2.13]
108286038: sodium/potassium-transporting ATPase subunit alpha-4 [K01539; EC 7.2.2.13]
108286109: sodium/potassium-transporting ATPase subunit alpha-2 [K01539; EC 7.2.2.13]
ATP1A1 (108301141): sodium/potassium-transporting ATPase subunit alpha-1 [K01539; EC 7.2.2.13]
ATP1B4 (108294452): protein ATP1B4 isoform X1 [K01540]
ATP1B3 (108300822): sodium/potassium-transporting ATPase subunit beta-3 [K01540]
ATP1B2 (108306561): sodium/potassium-transporting ATPase subunit beta-2 isoform X2 [K01540]
ATP1B1 (108308335): sodium/potassium-transporting ATPase subunit beta-1 [K01540]
108315772: sodium/potassium-transporting ATPase subunit beta [K01540]
PCK1 (108309953): phosphoenolpyruvate carboxykinase, cytosolic [GTP] [K01596; EC 4.1.1.32]
PCK2 (108315364): phosphoenolpyruvate carboxykinase [GTP], mitochondrial isoform X1 [K01596; EC 4.1.1.32]
AQP1 (108303318): aquaporin-1 isoform X1 [K09864]
SLC9A3 (108297780): sodium/hydrogen exchanger 3 isoform X2 [K12040]
SLC4A4 (108284740): electrogenic sodium bicarbonate cotransporter 1 isoform X1 [K13575]
SLC38A3 (108294156): solute carrier family 38 (sodium-coupled neutral amino acid transporter), member 3 [K13576]
SLC25A10 (108301668): solute carrier family 25 (mitochondrial dicarboxylate transporter), member 10 [K13577]
CA2 (108299489): carbonic anhydrase 2 [K18245; EC 4.2.1.1]
CA4 (108312089): carbonic anhydrase 4 [K18246; EC 4.2.1.1]
